A KEGG organism pathway
Organism: Aureispira anguillae (Prokaryotes > Bacteria > Bacteroidota > Aureispira)
Projected from a reference pathway through KEGG orthologs, so not all of it need apply to this organism.
Only part of this genome's gene assignments is listed here.

Reaction sequence 1:
Step 1: Oxaloacetate + Acetyl-CoA <=> Citrate. Citrate + CoA <=> Acetyl-CoA + H2O + Oxaloacetate (R00351, EC 2.3.3.1). Catalysed by citrate synthase: AsAng_0044730.
Step 2: Citrate <=> Isocitrate. Citrate <=> cis-Aconitate + H2O (R01325, EC 4.2.1.3). Catalysed by aconitate hydratase: AsAng_0024870. Then: Isocitrate <=> cis-Aconitate + H2O (R01900, EC 4.2.1.3). Catalysed by aconitate hydratase: AsAng_0024870. Alternatively: Citrate <=> Isocitrate (R01324, EC 4.2.1.3). Catalysed by aconitate hydratase: AsAng_0024870.
Step 3: Isocitrate => 2-Oxoglutarate. Isocitrate + NADP+ <=> Oxalosuccinate + NADPH + H+ (R01899, EC 1.1.1.42). Catalysed by isocitrate dehydrogenase: AsAng_0058120. Then: Oxalosuccinate <=> 2-Oxoglutarate + CO2 (R00268, EC 1.1.1.42). Catalysed by isocitrate dehydrogenase: AsAng_0058120. Alternatively: Isocitrate + NADP+ <=> 2-Oxoglutarate + CO2 + NADPH + H+ (R00267, EC 1.1.1.42). Catalysed by isocitrate dehydrogenase: AsAng_0058120.

Reaction sequence 2:
Step 1: Pyruvate + Thiamin diphosphate => 2-(alpha-Hydroxyethyl)thiamine diphosphate. Pyruvate + Thiamin diphosphate <=> 2-(alpha-Hydroxyethyl)thiamine diphosphate + CO2 (R00014, EC 1.2.4.1). Catalysed by pyruvate dehydrogenase E1 component subunit alpha: AsAng_0028260; pyruvate dehydrogenase E1 component subunit beta: AsAng_0039730.
Step 2: 2-(alpha-Hydroxyethyl)thiamine diphosphate + Enzyme N6-(lipoyl)lysine <=> [Dihydrolipoyllysine-residue acetyltransferase] S-acetyldihydrolipoyllysine + Thiamin diphosphate (R03270, EC 1.2.4.1). Catalysed by pyruvate dehydrogenase E1 component subunit alpha: AsAng_0028260; pyruvate dehydrogenase E1 component subunit beta: AsAng_0039730.
Step 3: [Dihydrolipoyllysine-residue acetyltransferase] S-acetyldihydrolipoyllysine <=> Acetyl-CoA + Enzyme N6-(dihydrolipoyl)lysine. Acetyl-CoA + Enzyme N6-(dihydrolipoyl)lysine <=> CoA + [Dihydrolipoyllysine-residue acetyltransferase] S-acetyldihydrolipoyllysine (R02569, EC 2.3.1.12). Catalysed by pyruvate dehydrogenase E2 component (dihydrolipoyllysine-residue acetyltransferase): AsAng_0056790.
* Alternative to steps 1-3: Pyruvate => Acetyl-CoA. Pyruvate + CoA + NAD+ <=> Acetyl-CoA + CO2 + NADH + H+ (R00209, EC 1.2.1.104). Catalysed by pyruvate dehydrogenase E1 component subunit alpha: AsAng_0028260; pyruvate dehydrogenase E1 component subunit beta: AsAng_0039730; dihydrolipoyl dehydrogenase: AsAng_0024720, AsAng_0057740; pyruvate dehydrogenase E2 component (dihydrolipoyllysine-residue acetyltransferase): AsAng_0056790.
Step 4: Enzyme N6-(dihydrolipoyl)lysine <=> Enzyme N6-(lipoyl)lysine. Enzyme N6-(dihydrolipoyl)lysine + NAD+ <=> Enzyme N6-(lipoyl)lysine + NADH + H+ (R07618, EC 1.8.1.4). Catalysed by dihydrolipoyl dehydrogenase: AsAng_0024720, AsAng_0057740.

Reaction sequence 3:
Step 1: Acetyl-CoA + Oxaloacetate <=> Citrate. Reaction R00351 (AsAng_0044730), as in step 1 of reaction sequence 1.
Step 2: Citrate <=> Isocitrate. Reaction R01325 (AsAng_0024870), as in step 2 of reaction sequence 1. Then: Reaction R01900 (AsAng_0024870), as in step 2 of reaction sequence 1. Alternatively: Reaction R01324 (AsAng_0024870), as in step 2 of reaction sequence 1.
Step 3: Isocitrate => 2-Oxoglutarate. Reaction R01899 (AsAng_0058120), as in step 3 of reaction sequence 1. Then: Reaction R00268 (AsAng_0058120), as in step 3 of reaction sequence 1. Alternatively: Reaction R00267 (AsAng_0058120), as in step 3 of reaction sequence 1.
Step 4: 2-Oxoglutarate + Enzyme N6-(lipoyl)lysine => [Dihydrolipoyllysine-residue succinyltransferase] S-succinyldihydrolipoyllysine. 2-Oxoglutarate + Thiamin diphosphate <=> 3-Carboxy-1-hydroxypropyl-ThPP + CO2 (R00621, EC 1.2.4.2). Catalysed by 2-oxoglutarate dehydrogenase E1 component: AsAng_0047030. Then: 3-Carboxy-1-hydroxypropyl-ThPP + Enzyme N6-(lipoyl)lysine <=> [Dihydrolipoyllysine-residue succinyltransferase] S-succinyldihydrolipoyllysine + Thiamin diphosphate (R03316, EC 1.2.4.2). Catalysed by 2-oxoglutarate dehydrogenase E1 component: AsAng_0047030. Alternatively: 2-Oxoglutarate + Enzyme N6-(lipoyl)lysine <=> [Dihydrolipoyllysine-residue succinyltransferase] S-succinyldihydrolipoyllysine + CO2 (R01700, EC 1.2.4.2). Catalysed by 2-oxoglutarate dehydrogenase E1 component: AsAng_0047030.
Step 5: [Dihydrolipoyllysine-residue succinyltransferase] S-succinyldihydrolipoyllysine <=> Succinyl-CoA + Enzyme N6-(dihydrolipoyl)lysine. Succinyl-CoA + Enzyme N6-(dihydrolipoyl)lysine <=> CoA + [Dihydrolipoyllysine-residue succinyltransferase] S-succinyldihydrolipoyllysine (R02570, EC 2.3.1.61). Catalysed by 2-oxoglutarate dehydrogenase E2 component (dihydrolipoamide succinyltransferase): AsAng_0056850, AsAng_0057590.
Step 6: Enzyme N6-(dihydrolipoyl)lysine <=> Enzyme N6-(lipoyl)lysine. Reaction R07618 (AsAng_0024720, AsAng_0057740), as in step 4 of reaction sequence 2.
Step 7: Succinyl-CoA <=> Succinate. ATP + Succinate + CoA <=> ADP + Orthophosphate + Succinyl-CoA (R00405, EC 6.2.1.5). Catalysed by succinyl-CoA synthetase alpha subunit: AsAng_0047860; succinyl-CoA synthetase beta subunit: AsAng_0059690.
Step 8: Succinate <=> Fumarate. Quinone + Succinate <=> Hydroquinone + Fumarate (R02164, EC 1.3.5.1). Catalysed by succinate dehydrogenase flavoprotein subunit: AsAng_0046320; succinate dehydrogenase iron-sulfur subunit: AsAng_0046330.
Step 9: Fumarate <=> (S)-Malate. (S)-Malate <=> Fumarate + H2O (R01082, EC 4.2.1.2). Catalysed by fumarate hydratase, class II: AsAng_0039560.
Step 10: (S)-Malate <=> Oxaloacetate. (S)-Malate + NAD+ <=> Oxaloacetate + NADH + H+ (R00342, EC 1.1.1.37). Catalysed by malate dehydrogenase: AsAng_0061510.

Further reactions:
* Oxaloacetate => Phosphoenolpyruvate. ATP + Oxaloacetate <=> ADP + Phosphoenolpyruvate + CO2 (R00341, EC 4.1.1.49). Catalysed by phosphoenolpyruvate carboxykinase (ATP): AsAng_0004760.
* Pyruvate => Oxaloacetate. ATP + Pyruvate + HCO3- <=> ADP + Orthophosphate + Oxaloacetate (R00344, EC 6.4.1.1). Catalysed by pyruvate carboxylase: AsAng_0020060; pyruvate carboxylase subunit A: AsAng_0036300.

Name of this pathway: Citrate cycle (TCA cycle) - Aureispira anguillae
KEGG pathway aup00020
Class: Metabolism > Carbohydrate metabolism

Modules complete in this genome:
* Citrate cycle, first carbon oxidation, oxaloacetate => 2-oxoglutarate (M00010)
* Gluconeogenesis, oxaloacetate => fructose-6P (M00003)
* Pyruvate oxidation, pyruvate => acetyl-CoA (M00307)
